A KEGG organism pathway
Organism: Halomonas binhaiensis (Prokaryotes > Bacteria > other Gammaproteobacteria > Halomonas)
Genes are placed on KEGG's reference pathway by orthology. The organism may not use every step.

Reaction sequence 1:
(1) L-Leucine <=> 4-Methyl-2-oxopentanoate. L-Leucine + 2-Oxoglutarate <=> 4-Methyl-2-oxopentanoate + L-Glutamate (R01090, EC 2.6.1.42). Catalysed by branched-chain amino acid aminotransferase: E4T21_18030.
(2) 4-Methyl-2-oxopentanoate + Enzyme N6-(lipoyl)lysine => [Dihydrolipoyllysine-residue (2-methylpropanoyl)transferase] S-(3-methylbutanoyl)dihydrolipoyllysine. 4-Methyl-2-oxopentanoate + Thiamin diphosphate <=> 3-Methyl-1-hydroxybutyl-ThPP + CO2 (R07601, EC 1.2.4.4). Catalysed by 2-oxoisovalerate dehydrogenase E1 component subunit alpha: E4T21_08895; 2-oxoisovalerate dehydrogenase E1 component subunit beta: E4T21_08900. Then: 3-Methyl-1-hydroxybutyl-ThPP + Enzyme N6-(lipoyl)lysine <=> [Dihydrolipoyllysine-residue (2-methylpropanoyl)transferase] S-(3-methylbutanoyl)dihydrolipoyllysine + Thiamin diphosphate (R07602, EC 1.2.4.4). Catalysed by 2-oxoisovalerate dehydrogenase E1 component subunit alpha: E4T21_08895; 2-oxoisovalerate dehydrogenase E1 component subunit beta: E4T21_08900.
(3) [Dihydrolipoyllysine-residue (2-methylpropanoyl)transferase] S-(3-methylbutanoyl)dihydrolipoyllysine => 3-Methylbutanoyl-CoA + Enzyme N6-(dihydrolipoyl)lysine. 3-Methylbutanoyl-CoA + Enzyme N6-(dihydrolipoyl)lysine <=> CoA + [Dihydrolipoyllysine-residue (2-methylpropanoyl)transferase] S-(3-methylbutanoyl)dihydrolipoyllysine (R04097, EC 2.3.1.168). Catalysed by 2-oxoisovalerate dehydrogenase E2 component (dihydrolipoyl transacylase): E4T21_08905.
(4) Enzyme N6-(dihydrolipoyl)lysine => Enzyme N6-(lipoyl)lysine. Enzyme N6-(dihydrolipoyl)lysine + NAD+ <=> Enzyme N6-(lipoyl)lysine + NADH + H+ (R07618, EC 1.8.1.4). Catalysed by dihydrolipoyl dehydrogenase: lpdA (E4T21_05605).
(5) From the product of step 3: 3-Methylbutanoyl-CoA => 3-Methylcrotonyl-CoA. 3-Methylbutanoyl-CoA + FAD <=> 3-Methylcrotonyl-CoA + FADH2 (R04095, EC 1.3.8.4, 1.3.8.7). Catalysed by acyl-CoA dehydrogenase: E4T21_16535; isovaleryl-CoA dehydrogenase: E4T21_12105.
(6) 3-Methylcrotonyl-CoA => 3-Methylglutaconyl-CoA. ATP + 3-Methylcrotonyl-CoA + HCO3- <=> ADP + Orthophosphate + 3-Methylglutaconyl-CoA (R04138, EC 6.4.1.4). Catalysed by 3-methylcrotonyl-CoA carboxylase alpha subunit: E4T21_12120; 3-methylcrotonyl-CoA carboxylase beta subunit: E4T21_12110.
(7) 3-Methylglutaconyl-CoA <=> (S)-3-Hydroxy-3-methylglutaryl-CoA. (S)-3-Hydroxy-3-methylglutaryl-CoA <=> 3-Methylglutaconyl-CoA + H2O (R02085, EC 4.2.1.18). Catalysed by methylglutaconyl-CoA hydratase: E4T21_12115.
(8) (S)-3-Hydroxy-3-methylglutaryl-CoA => Acetoacetate. (S)-3-Hydroxy-3-methylglutaryl-CoA <=> Acetyl-CoA + Acetoacetate (R01360, EC 4.1.3.4). Catalysed by hydroxymethylglutaryl-CoA lyase: E4T21_06485, E4T21_12125.

Further reactions:
* Propanoyl-CoA => (S)-Methylmalonyl-CoA. ATP + Propanoyl-CoA + HCO3- <=> ADP + Orthophosphate + (S)-Methylmalonyl-CoA (R01859, EC 6.4.1.3). Catalysed by acetyl-CoA/propionyl-CoA/long-chain acyl-CoA carboxylase, biotin carboxylase, biotin carboxyl carrier protein: E4T21_06190.
* 3-Methyl-2-oxobutanoic acid + Thiamin diphosphate => 2-Methyl-1-hydroxypropyl-ThPP. 3-Methyl-2-oxobutanoic acid + Thiamin diphosphate <=> 2-Methyl-1-hydroxypropyl-ThPP + CO2 (R07599, EC 1.2.4.4). Catalysed by 2-oxoisovalerate dehydrogenase E1 component subunit alpha: E4T21_08895; 2-oxoisovalerate dehydrogenase E1 component subunit beta: E4T21_08900.
* 2-Methyl-1-hydroxypropyl-ThPP + Enzyme N6-(lipoyl)lysine <=> [Dihydrolipoyllysine-residue (2-methylpropanoyl)transferase] S-(2-methylpropanoyl)dihydrolipoyllysine + Thiamin diphosphate (R07600, EC 1.2.4.4). Catalysed by 2-oxoisovalerate dehydrogenase E1 component subunit alpha: E4T21_08895; 2-oxoisovalerate dehydrogenase E1 component subunit beta: E4T21_08900.
* (S)-3-Methyl-2-oxopentanoic acid + Thiamin diphosphate => 2-Methyl-1-hydroxybutyl-ThPP. (S)-3-Methyl-2-oxopentanoic acid + Thiamin diphosphate <=> 2-Methyl-1-hydroxybutyl-ThPP + CO2 (R07603, EC 1.2.4.4). Catalysed by 2-oxoisovalerate dehydrogenase E1 component subunit alpha: E4T21_08895; 2-oxoisovalerate dehydrogenase E1 component subunit beta: E4T21_08900.
* Enzyme N6-(lipoyl)lysine + 2-Methyl-1-hydroxybutyl-ThPP => [Dihydrolipoyllysine-residue (2-methylpropanoyl)transferase] S-(2-methylbutanoyl)dihydrolipoyllysine + Thiamin diphosphate. 2-Methyl-1-hydroxybutyl-ThPP + Enzyme N6-(lipoyl)lysine <=> [Dihydrolipoyllysine-residue (2-methylpropanoyl)transferase] S-(2-methylbutanoyl)dihydrolipoyllysine + Thiamin diphosphate (R07604, EC 1.2.4.4). Catalysed by 2-oxoisovalerate dehydrogenase E1 component subunit alpha: E4T21_08895; 2-oxoisovalerate dehydrogenase E1 component subunit beta: E4T21_08900.
* [Dihydrolipoyllysine-residue (2-methylpropanoyl)transferase] S-(2-methylbutanoyl)dihydrolipoyllysine => (S)-2-Methylbutanoyl-CoA + Enzyme N6-(dihydrolipoyl)lysine. (S)-2-Methylbutanoyl-CoA + Enzyme N6-(dihydrolipoyl)lysine <=> CoA + [Dihydrolipoyllysine-residue (2-methylpropanoyl)transferase] S-(2-methylbutanoyl)dihydrolipoyllysine (R03174, EC 2.3.1.168). Catalysed by 2-oxoisovalerate dehydrogenase E2 component (dihydrolipoyl transacylase): E4T21_08905.
* (S)-2-Methylbutanoyl-CoA => 2-Methylbut-2-enoyl-CoA. (S)-2-Methylbutanoyl-CoA + Acceptor <=> 2-Methylbut-2-enoyl-CoA + Reduced acceptor (R03172, EC 1.3.8.7). Catalysed by acyl-CoA dehydrogenase: E4T21_16535.
* 2-Methylbut-2-enoyl-CoA => (2S,3S)-3-Hydroxy-2-methylbutanoyl-CoA. (2S,3S)-3-Hydroxy-2-methylbutanoyl-CoA <=> 2-Methylbut-2-enoyl-CoA + H2O (R04204, EC 4.2.1.17). Catalysed by 3-hydroxyacyl-CoA dehydrogenase / enoyl-CoA hydratase / 3-hydroxybutyryl-CoA epimerase / enoyl-CoA isomerase: fadB (E4T21_05515).
* (2S,3S)-3-Hydroxy-2-methylbutanoyl-CoA <=> 2-Methylacetoacetyl-CoA. (2S,3S)-3-Hydroxy-2-methylbutanoyl-CoA + NAD+ <=> 2-Methylacetoacetyl-CoA + NADH + H+ (R04203, EC 1.1.1.35). Catalysed by 3-hydroxyacyl-CoA dehydrogenase / enoyl-CoA hydratase / 3-hydroxybutyryl-CoA epimerase / enoyl-CoA isomerase: fadB.
* 2-Methylacetoacetyl-CoA => Propanoyl-CoA + Acetyl-CoA. Propanoyl-CoA + Acetyl-CoA <=> CoA + 2-Methylacetoacetyl-CoA (R00927, EC 2.3.1.16). Catalysed by acetyl-CoA acyltransferase: fadA (E4T21_05520).
* Acetyl-CoA <=> Acetoacetyl-CoA. 2 Acetyl-CoA <=> CoA + Acetoacetyl-CoA (R00238, EC 2.3.1.16, 2.3.1.9). Catalysed by acetyl-CoA C-acetyltransferase: E4T21_06930, E4T21_18910; acetyl-CoA acyltransferase: fadA.
* [Dihydrolipoyllysine-residue (2-methylpropanoyl)transferase] S-(2-methylpropanoyl)dihydrolipoyllysine => 2-Methylpropanoyl-CoA + Enzyme N6-(dihydrolipoyl)lysine. 2-Methylpropanoyl-CoA + Enzyme N6-(dihydrolipoyl)lysine <=> CoA + [Dihydrolipoyllysine-residue (2-methylpropanoyl)transferase] S-(2-methylpropanoyl)dihydrolipoyllysine (R02662, EC 2.3.1.168). Catalysed by 2-oxoisovalerate dehydrogenase E2 component (dihydrolipoyl transacylase): E4T21_08905.
* 2-Methylpropanoyl-CoA => 2-Methylprop-2-enoyl-CoA. 2-Methylpropanoyl-CoA + Acceptor <=> 2-Methylprop-2-enoyl-CoA + Reduced acceptor (R02661, EC 1.3.8.7). Catalysed by acyl-CoA dehydrogenase: E4T21_16535.
* 2-Methylprop-2-enoyl-CoA => (S)-3-Hydroxyisobutyryl-CoA. 2-Methylprop-2-enoyl-CoA + H2O <=> (S)-3-Hydroxyisobutyryl-CoA (R04224, EC 4.2.1.17). Catalysed by 3-hydroxyacyl-CoA dehydrogenase / enoyl-CoA hydratase / 3-hydroxybutyryl-CoA epimerase / enoyl-CoA isomerase: fadB.
* (S)-3-Hydroxyisobutyrate <=> (S)-Methylmalonate semialdehyde. (S)-3-Hydroxyisobutyrate + NAD+ <=> (S)-Methylmalonate semialdehyde + NADH + H+ (R05066, EC 1.1.1.31). Catalysed by 3-hydroxyisobutyrate dehydrogenase: E4T21_05145, mmsB (E4T21_10880), E4T21_12965, E4T21_17455.
* (S)-Methylmalonate semialdehyde => Methylmalonate. (S)-Methylmalonate semialdehyde + NAD+ + H2O <=> Methylmalonate + NADH + H+ (R03869, EC 1.2.1.3). Catalysed by aldehyde dehydrogenase (NAD+): E4T21_05150, E4T21_17460.
* Methylmalonate => (R)-Methylmalonyl-CoA. Methylmalonate + CoA + ATP <=> (R)-Methylmalonyl-CoA + AMP + Diphosphate (R03383, EC 6.2.1.-). Catalysed by malonyl-CoA/methylmalonyl-CoA synthetase: E4T21_06260, E4T21_17320.
* 3-Methylcrotonyl-CoA <=> 3-Hydroxyisovaleryl-CoA. 3-Hydroxyisovaleryl-CoA <=> 3-Methylcrotonyl-CoA + H2O (R04137, EC 4.2.1.17). Catalysed by 3-hydroxyacyl-CoA dehydrogenase / enoyl-CoA hydratase / 3-hydroxybutyryl-CoA epimerase / enoyl-CoA isomerase: fadB.
* Acetoacetate <=> Acetoacetyl-CoA. Succinyl-CoA + Acetoacetate <=> Succinate + Acetoacetyl-CoA (R00410, EC 2.8.3.5). Catalysed by 3-oxoacid CoA-transferase subunit A: E4T21_10215; 3-oxoacid CoA-transferase subunit B: E4T21_10210.
* L-Valine <=> 3-Methyl-2-oxobutanoic acid. L-Valine + 2-Oxoglutarate <=> 3-Methyl-2-oxobutanoic acid + L-Glutamate (R01214, EC 2.6.1.42). Catalysed by branched-chain amino acid aminotransferase: E4T21_18030.
* 2-Methyl-3-oxopropanoate => Propanoyl-CoA. 2-Methyl-3-oxopropanoate + CoA + NAD+ <=> Propanoyl-CoA + CO2 + NADH + H+ (R00922, EC 1.2.1.27). Catalysed by malonate-semialdehyde dehydrogenase (acetylating) / methylmalonate-semialdehyde dehydrogenase: E4T21_16040, E4T21_19395, E4T21_20140.
* L-Isoleucine <=> (S)-3-Methyl-2-oxopentanoic acid. L-Isoleucine + 2-Oxoglutarate <=> (S)-3-Methyl-2-oxopentanoic acid + L-Glutamate (R02199, EC 2.6.1.42). Catalysed by branched-chain amino acid aminotransferase: E4T21_18030.
* L-3-Aminoisobutanoate <=> (S)-Methylmalonate semialdehyde. L-Alanine + (S)-Methylmalonate semialdehyde <=> Pyruvate + L-3-Aminoisobutanoate (R04187, EC 2.6.1.18). Catalysed by beta-alanine--pyruvate transaminase: E4T21_20135.

The pathway described above: Valine, leucine and isoleucine degradation - Halomonas binhaiensis
KEGG pathway hbh00280
Class: Metabolism > Amino acid metabolism

Modules complete in this genome:
* Leucine degradation, leucine => acetoacetate + acetyl-CoA (M00036)
